Organism: Homo sapiens

Components:
TK2 (Thymidine kinase 2, mitochondrial, UniProt O00142)
DKK1 (Dickkopf-related protein 1, UniProt O94907)
ARHGAP24 (Rho GTPase-activating protein 24, UniProt Q8N264)

hu.MAP: huMAP3_11482.1
Evidence: machine learning method evidence used in automatic assertion (ECO:0008004)

Complex: Predicted complex ARHGAP24-DKK1-TK2
Complex Portal accession: CPX-11949